A KEGG organism pathway
Organism: Clostridioides difficile 630 (Prokaryotes > Bacteria > Clostridia > Clostridioides)
Genes are placed on KEGG's reference pathway by orthology. The organism may not use every step.

Reactions
L-Selenocysteine => L-Alanine + Hydrogen selenide. L-Selenocysteine + Reduced acceptor <=> Hydrogen selenide + L-Alanine + Acceptor (R03599, EC 4.4.1.16). Catalysed by cysteine desulfurase / selenocysteine lyase: sufS2 (CDIF630_03999).
Hydrogen selenide => Selenophosphoric acid. ATP + Hydrogen selenide + H2O <=> AMP + Selenophosphoric acid + Orthophosphate (R03595, EC 2.7.9.3). Catalysed by selenide, water dikinase: selD (CDIF630_02743).
L-Seryl-tRNA(Sec) + Selenophosphoric acid => L-Selenocysteinyl-tRNA(Sec). L-Seryl-tRNA(Sec) + Selenophosphoric acid <=> L-Selenocysteinyl-tRNA(Sec) + Orthophosphate (R08219, EC 2.9.1.1). Catalysed by L-seryl-tRNA(Ser) seleniumtransferase: selA (CDIF630_02742), dgaE (CDIF630_03966).
L-Selenocystathionine => Selenohomocysteine. L-Selenocystathionine + H2O <=> Selenohomocysteine + Ammonia + Pyruvate (R04941, EC 4.4.1.13). Catalysed by cysteine-S-conjugate beta-lyase: patB1 (CDIF630_02731), patB2 (CDIF630_02952), CDIF630_02995, malY (CDIF630_03313), patB3 (CDIF630_03752).
Selenohomocysteine => L-Selenomethionine. Selenohomocysteine + 5-Methyltetrahydropteroyltri-L-glutamate <=> L-Selenomethionine + Tetrahydropteroyltri-L-glutamate (R09365, EC 2.1.1.13). Catalysed by 5-methyltetrahydrofolate--homocysteine methyltransferase: metH (CDIF630_03918).
L-Selenomethionine => Methaneselenol. L-Selenomethionine + H2O <=> Methaneselenol + Ammonia + 2-Oxobutanoate (R04770, EC 4.4.1.11). Catalysed by methionine-gamma-lyase: mdeA (CDIF630_03898).
L-Selenomethionine => Selenomethionyl-tRNA(Met). ATP + L-Selenomethionine + tRNA(Met) <=> AMP + Diphosphate + Selenomethionyl-tRNA(Met) (R04773, EC 6.1.1.10). Catalysed by methionyl-tRNA synthetase: metG (CDIF630_03854).
Selenite => Hydrogen selenide. Hydrogen selenide + 3 NADP+ + 3 H2O <=> Selenite + 3 NADPH + 5 H+ (R03596, EC 1.8.1.9). Catalysed by thioredoxin reductase (NADPH): trxB1 (CDIF630_01876), trxB2 (CDIF630_02344), trxB3 (CDIF630_02596).
Methylselenic acid => Methaneselenol. 2 NADPH + 2 H+ + Methylselenic acid <=> 2 NADP+ + 2 H2O + Methaneselenol (R09372, EC 1.8.1.9). Catalysed by thioredoxin reductase (NADPH): trxB1, trxB2, trxB3.

Name of this pathway: Selenocompound metabolism - Clostridioides difficile 630
KEGG pathway pdc00450
Class: Metabolism > Metabolism of other amino acids
